Thiamine diphosphate biosynthesis in Streptomyces caelestis

Class: Cofactor biosynthesis. Proteins placed by automatic annotation (unreviewed entries).

Sub-pathway: 4-amino-2-methyl-5-diphosphomethylpyrimidine from 5-amino-1-(5-phospho-D-ribosyl)imidazole
Step 2 of 3: hydroxymethylpyrimidine kinase (EC 2.7.1.49); phosphooxymethylpyrimidine kinase (EC 2.7.4.7). Genes: ADK41_36755 (A0A0M8QIU5), HDA41_005716 (A0A7W9H8P6)
  4-amino-5-hydroxymethyl-2-methylpyrimidine + ATP = 4-amino-2-methyl-5-(phosphooxymethyl)pyrimidine + ADP + H(+) [RHEA:23096]
  4-amino-2-methyl-5-(phosphooxymethyl)pyrimidine + ATP = 4-amino-2-methyl-5-(diphosphooxymethyl)pyrimidine + ADP [RHEA:19893]

Sub-pathway: thiamine phosphate from 4-amino-2-methyl-5-diphosphomethylpyrimidine and 4-methyl-5-(2-phosphoethyl)-thiazole
Step 1 of 1: thiamine phosphate synthase (EC 2.5.1.3). Genes: thiE (ADK41_34410, A0A0M9X5T5), thiE (HDA41_002158, A0A7W9H1Y3)
  4-methyl-5-(2-phosphooxyethyl)-thiazole + 4-amino-2-methyl-5-(diphosphooxymethyl)pyrimidine + H(+) = thiamine phosphate + diphosphate [RHEA:22328]
  2-(2-carboxy-4-methylthiazol-5-yl)ethyl phosphate + 4-amino-2-methyl-5-(diphosphooxymethyl)pyrimidine + 2 H(+) = thiamine phosphate + CO2 + diphosphate [RHEA:47848]
  2-[(2R,5Z)-2-carboxy-4-methylthiazol-5(2H)-ylidene]ethyl phosphate + 4-amino-2-methyl-5-(diphosphooxymethyl)pyrimidine + 2 H(+) = thiamine phosphate + CO2 + diphosphate [RHEA:47844]

Sub-pathway: thiamine diphosphate from thiamine phosphate
Step 1 of 1: thiamine-phosphate kinase (EC 2.7.4.16). Genes: thiL (ADK41_36750, A0A0M9X597), thiL (HDA41_005715, A0A7W9H997)
  thiamine phosphate + ATP = thiamine diphosphate + ADP [RHEA:15913]

Not placed at a step:
Member: glycine oxidase (EC 1.4.3.19). Genes: ADK41_34390 (A0A0M9X5U2), HDA41_002161 (A0A7W9H1W8)
  glycine + O2 + H2O = glyoxylate + H2O2 + NH4(+) [RHEA:11532]
Member: phosphomethylpyrimidine synthase (EC 4.1.99.17). Genes: thiC (ADK41_29480, A0A0M8QN39), thiC (HDA41_003992, A0A7W9H605)
  5-amino-1-(5-phospho-beta-D-ribosyl)imidazole + S-adenosyl-L-methionine = 4-amino-2-methyl-5-(phosphooxymethyl)pyrimidine + CO + 5'-deoxyadenosine + formate + L-methionine + 3 H(+) [RHEA:24840]
Member: thiazole synthase (EC 2.8.1.10). Genes: thiG (ADK41_34380, A0A0M8QLD9), thiG (HDA41_002163, A0A7W9H2I6)
  [ThiS sulfur-carrier protein]-C-terminal-Gly-aminoethanethioate + 2-iminoacetate + 1-deoxy-D-xylulose 5-phosphate = [ThiS sulfur-carrier protein]-C-terminal Gly-Gly + 2-[(2R,5Z)-2-carboxy-4-methylthiazol-5(2H)-ylidene]ethyl phosphate + 2 H2O + H(+) [RHEA:26297]
